Photosynthesis > photophosphorylation > photosystem I > PS-I complex > component PsaH
Quercus lobata, MapMan bin assignment (PLAZA 5.0)

Identifier: 1.1.4.2.8
Parent bin: Photosynthesis > photophosphorylation > photosystem I > PS-I complex

Genes assigned to this bin (1):
- PSAH2 (photosystem I subunit H2)
